A KEGG organism pathway
Organism: Antrostomus carolinensis (chuck-will's-widow) (Eukaryotes > Animals > Birds > other Neoaves)
The steps and any description are KEGG's general ones. This genome's genes are matched to them by orthology.
Only part of this genome's gene assignments is listed here.

[Genes]
  AMPD2 (104525160): AMP deaminase [K01490; EC 3.5.4.6]
  AMPD1 (104531551): AMP deaminase [K01490; EC 3.5.4.6]
  AMPD3 (104532383): AMP deaminase [K01490; EC 3.5.4.6]
  104523381: sodium/potassium-transporting ATPase subunit alpha-1 [K01539; EC 7.2.2.13]
  ATP1B3 (104519496): sodium/potassium-transporting ATPase subunit beta [K01540]
  ATP1B1 (104526741): sodium/potassium-transporting ATPase subunit beta [K01540]
  ATP1B4 (104529102): sodium/potassium-transporting ATPase subunit beta [K01540]
  104524573: alpha-enolase isoform X1 [K01689; EC 4.2.1.11]
  104526141: gamma-enolase isoform X1 [K01689; EC 4.2.1.11]
  104528913: formin 2 [K02184]
  104525794: disheveled-associated activator of morphogenesis 1 [K04512]
  DAAM2 (104527817): disheveled-associated activator of morphogenesis 2 [K04512]
  104522169: LOW QUALITY PROTEIN: thrombospondin-4 [K04659]
  THBS2 (104525415): thrombospondin-2 [K04659]
  COMP (104529466): cartilage oligomeric matrix protein [K04659]
  LAMA1 (104528828): laminin subunit alpha-1 [K05637]
  104520128: actin, cytoplasmic type 5 isoform X1 [K05692]
  104523511: actin, cytoplasmic 1 isoform X1 [K05692]
  VCL (104526477): vinculin [K05700]
  FN1 (104531794): LOW QUALITY PROTEIN: fibronectin [K05717]
  ITGB1 (104530251): integrin beta-1 [K05719]
  104531485: myosin light chain 1 [K05738]
  DIAPH2 (104526780): diaphanous 2 [K05741]
  DIAPH3 (104523938): diaphanous 3 [K05745]
  TNNC1 (104520419): troponin C, slow skeletal and cardiac muscles [K05865]
  SPTAN1 (104523775): spectrin alpha, non-erythrocytic (fodrin) [K06114]
  SPTBN1 (104528860): spectrin beta, non-erythrocytic 1/4/5 [K06115]
  COL1A2 (104518365): collagen alpha-2(I) chain [K06236]
  COL4A5 (104523123): collagen alpha-5(IV) chain [K06237]
  COL4A2 (104525120): collagen alpha-2(IV) chain [K06237]
  COL4A4 (104527345): collagen alpha-4(IV) chain [K06237]
  COL4A1 (104528531): collagen alpha-1(IV) chain [K06237]
  COL4A6 (104529135): collagen alpha-6(IV) chain [K06237]
  104529830: LOW QUALITY PROTEIN: collagen alpha-3(IV) chain [K06237]
  COL6A1 (104522102): collagen alpha-1(VI) chain [K06238]
  COL6A2 (104525635): collagen alpha-2(VI) chain [K06238]
  104529565: LOW QUALITY PROTEIN: collagen alpha-4(VI) chain [K06238]
  COL6A3 (104532990): collagen alpha-3(VI) chain [K06238]
  AGRN (104521195): agrin [K06254]
  SDC1 (104519733): syndecan 1 [K06257]
  DAG1 (104517473): dystroglycan 1 [K06265]
  104522072: talin-1 [K06271]
  104527753: talin-2 [K06271]
  ZYX (104528239): zyxin [K06273]
  ITGA1 (104530699): integrin alpha-1 [K06480]
  ITGA4 (104521918): integrin alpha-4 [K06483]
  ITGA6 (104527908): integrin alpha-6 isoform X1 [K06485]
  104520556: LOW QUALITY PROTEIN: integrin alpha-V [K06487]
  ITGB3 (104525387): integrin beta-3 isoform X1 [K06493]
  ITGB4 (104530101): integrin beta-4 [K06525]
  ITGA8 (104522509): integrin alpha-8 [K06584]
  ITGA11 (104526853): integrin alpha-11 [K06587]
  ITGB5 (104527442): integrin beta-5 [K06588]
  ITGB6 (104526054): integrin beta-6 isoform X1 [K06589]
  ITGB8 (104531346): integrin beta-8 [K06591]
  VCAN (104520873): versican core protein [K06793]
  104523486: fibrillin 1 [K06825]
  NID1 (104531151): nidogen (entactin) [K06826]
  104523655: desmoglein 2 [K07597]
  104527166: desmocollin-2 [K07601]
  104526124: lamin-L(III) [K07611]
  104520611: collagen alpha-2(IX) chain [K08131]
  104523902: LOW QUALITY PROTEIN: collagen alpha-1(IX) chain [K08131]
  CAPN3 (104532886): calpain-3 [K08573; EC 3.4.22.54]
  104532547: ankyrin-2 [K09255]
  ANK3 (104518730): ankyrin-3 [K09259]
  TPM3 (104528750): tropomyosin 3 [K09290]
  104519235: cysteine and glycine-rich protein [K09377]
  CSRP3 (104519843): cysteine and glycine-rich protein [K09377]
  CSRP2 (104524430): cysteine and glycine-rich protein [K09377]
  MYL2 (104529285): myosin regulatory light chain 2, ventricular/cardiac muscle isoform [K10351]
  MYH11 (104521118): myosin-11 isoform X1 [K10352]
  MYH9 (104532893): myosin-9 isoform X1 [K10352]
  104524839: actin, alpha skeletal muscle [K10354]
  CAPZA1 (104518652): F-actin-capping protein subunit alpha-1 [K10364]
  CAPZA2 (104522695): F-actin-capping protein subunit alpha-2 [K10364]
  114818403: LOW QUALITY PROTEIN: F-actin-capping protein subunit alpha-3-like [K10364]
  CAPZB (104523737): F-actin-capping protein subunit beta isoform X1 [K10365]
  TMOD3 (104518988): tropomodulin [K10370]
  TMOD1 (104521462): tropomodulin [K10370]
  TMOD2 (104522126): tropomodulin [K10370]
  TNNI1 (104521444): troponin I, slow skeletal muscle [K10371]
  104519542: tropomyosin alpha-3 chain isoform X1 [K10373]
  104519280: tropomyosin 4 [K10375]
  DSP (104529891): desmoplakin [K10381]
  TRIM55 (104529195): tripartite motif-containing protein 55 [K10654]
  TRIM63 (104522794): tripartite motif-containing protein 63 [K10655; EC 2.3.2.27]
  TNNI2 (104522432): troponin I, fast skeletal muscle [K12043]
  TNNT2 (104521441): troponin T, cardiac muscle [K12045]
  TNNT3 (104521372): troponin T, fast skeletal muscle [K12046]
  104518948: actin, alpha cardiac muscle 1 [K12314]
  104522967: actin, alpha cardiac muscle 1 [K12314]
  MYBPC1 (104523389): myosin-binding protein C, slow-type [K12557]
  SGCD (104527134): delta-sarcoglycan [K12563]
  SGCG (104529539): gamma-sarcoglycan [K12564]
  SGCB (104518952): beta-sarcoglycan [K12566]
  TTN (104520459): LOW QUALITY PROTEIN: titin [K12567; EC 2.7.11.1]
  104530022: myosin-binding protein C, cardiac-type [K12568]
  LMNA (104524110): lamin A/C [K12641]
  PKP2 (104523102): plakophilin 2 [K12642]
  104532442: myosin light chain 3 [K12749]
  MYL4 (104525820): myosin light chain 4 [K12750]
  104519893: myosin regulatory light polypeptide 9 isoform X2 [K12755]
  104524456: myosin regulatory light polypeptide 9 isoform X1 [K12755]
  FHL1 (104531047): four and a half LIM domains protein 1 [K14365]
  104519456: four and a half LIM domains protein 2 [K14380]
  SDC3 (104531537): syndecan 3 [K16337]
  SDC4 (104528793): syndecan 4 [K16338]
  THBS1 (104523798): thrombospondin-1 [K16857]
  FBLN1 (104518687): fibulin-1 [K17307]
  OBSCN (104524049): obscurin-RhoGEF [K17531; EC 2.7.11.1]
  SUN1 (104523130): SUN domain-containing protein 1 [K19347]
  SUN2 (104528939): SUN domain-containing protein 2 [K19347]
  LBR (104521803): delta(14)-sterol reductase [K19532; EC 1.3.1.70]
  COL3A1 (104525408): collagen type III alpha [K19720]
  104523499: collagen type V/XI/XXIV/XXVII, alpha [K19721]
  COL5A2 (104525407): collagen type V/XI/XXIV/XXVII, alpha [K19721]
  COL11A1 (104530263): collagen type V/XI/XXIV/XXVII, alpha [K19721]
  114818837: collagen type V/XI/XXIV/XXVII, alpha [K19721]
  MYOT (104521908): myotilin [K19875]
  104532836: alpha-actinin-2 isoform X1 [K21073]
  ANKRD1 (104532105): ankyrin repeat domain-containing protein 1 [K21433]
  SYNE3 (104530606): LOW QUALITY PROTEIN: nesprin-3 [K21761]
  MYPN (104527850): myopalladin [K22028]
  LMOD3 (104520765): leiomodin [K22030]
  LMOD1 (104521369): leiomodin [K22030]
  LMOD2 (104532853): leiomodin [K22030]
  SSPN (104527667): sarcospan [K22194]
  104528630: fibrillin 2/3 [K23342]
  PDLIM3 (104519400): PDZ and LIM domain protein 1/2/3/4 [K23353]
  PDLIM1 (104521620): PDZ and LIM domain protein 1/2/3/4 [K23353]
  SYNPO2 (104526679): synaptopodin-2 [K24066]
  FHL3 (104529725): four and a half LIM domains protein 3 [K24414]
  NRAP (104529153): nebulin-related-anchoring protein [K24421]
  MYBPH (104527980): myosin-binding protein H [K24494]
  MYOM2 (104521796): myomesin [K24495]
  104522254: myomesin [K24495]
  MYOM3 (104528051): myomesin [K24495]
  NEBL (104520385): nebulette [K25865]
  104526430: dystrobrevin alpha [K26998]
  SGCE (104521408): epsilon-sarcoglycan [K27061]
  104528240: xin actin-binding repeat-containing protein [K27381]
  TMEM43 (104526878): transmembrane protein 43 [K27488]

The pathway described above: Cytoskeleton in muscle cells - Antrostomus carolinensis (chuck-will's-widow)
KEGG pathway acar04820
Class: Cellular Processes > Cell motility
